Pathway: Streptomycin biosynthesis - Agrococcus phoenicis
KEGG pathway aphn00521
Organism: Agrococcus phoenicis (Prokaryotes > Bacteria > Actinomycetota > Agrococcus)
Derived from the reference map by orthology, which does not show that the pathway is active here.
Only part of this genome's gene assignments is listed here.
Class: Metabolism > Biosynthesis of other secondary metabolites

[Reactions]
- dTDP-glucose => dTDP-4-oxo-6-deoxy-D-glucose. dTDP-glucose <=> dTDP-4-oxo-6-deoxy-D-glucose + H2O (R06513, EC 4.2.1.46). Catalysed by dTDP-glucose 4,6-dehydratase: rfbB (AA0Z99_01490).
- D-Glucose 1-phosphate <=> D-Glucose 6-phosphate (R08639, EC 5.4.2.2). Catalysed by phosphoglucomutase: pgm (AA0Z99_00050).
